# Protein biosynthesis > ribosome biogenesis > large ribosomal subunit (LSU) > LSU proteome > component RPL17

Organism: Triticum dicoccoides
Source: MapMan bin assignment (PLAZA 5.0)

Genes assigned to this bin (4):
- LOC119336859 (60S ribosomal protein L17-2)
- LOC119308693 (60S ribosomal protein L17-1)
- LOC119329349 (60S ribosomal protein L17-2-like)
- LOC119301161 (60S ribosomal protein L17-1-like)

Identifier: 17.1.2.1.17
Parent bin: Protein biosynthesis > ribosome biogenesis > large ribosomal subunit (LSU) > LSU proteome
